Tetrahydrofolate interconversion in Lachancea lanzarotensis

Class: One-carbon metabolism. Proteins placed by automatic annotation (unreviewed entries).

Member: glycine hydroxymethyltransferase (EC 2.1.2.1). Genes: LALA0_S10e04610g (A0A0C7MW41), LALA0_S15e00628g (A0A0C7NGS1)
  (6R)-5,10-methylene-5,6,7,8-tetrahydrofolate + glycine + H2O = (6S)-5,6,7,8-tetrahydrofolate + L-serine [RHEA:15481]
Member: methenyltetrahydrofolate cyclohydrolase (EC 3.5.4.9); methylenetetrahydrofolate dehydrogenase (NADP(+)) (EC 1.5.1.5); formate--tetrahydrofolate ligase (EC 6.3.4.3). Genes: LALA0_S06e01090g (A0A0C7MY68), LALA0_S09e03180g (A0A0C7N0Z9)
  (6R)-5,10-methenyltetrahydrofolate + H2O = (6R)-10-formyltetrahydrofolate + H(+) [RHEA:23700]
  (6R)-5,10-methylene-5,6,7,8-tetrahydrofolate + NADP(+) = (6R)-5,10-methenyltetrahydrofolate + NADPH [RHEA:22812]
  (6S)-5,6,7,8-tetrahydrofolate + formate + ATP = (6R)-10-formyltetrahydrofolate + ADP + phosphate [RHEA:20221]
Other members. Genes: LALA0_S07e00298g (A0A0C7MZ47), LALA0_S04e05050g (A0A0C7N1X7)
